Protein modification > lipidation > glycophosphatidylinositol (GPI) anchor addition > GPI pre-assembly > mannosyltransferase-II (PIG-V)
Musa acuminata, MapMan bin assignment (PLAZA 5.0)

Identifier: 18.3.4.1.4
Parent bin: Protein modification > lipidation > glycophosphatidylinositol (GPI) anchor addition > GPI pre-assembly

Genes assigned to this bin (1):
- Ma01_g15400
